Protein modification > targeting peptide maturation > endomembrane system > site-2 protease (S2P)
Oryza sativa Japonica Group, MapMan bin assignment (MapMan store resource 541)

Identifier: 18.11.1.3
Parent bin: Protein modification > targeting peptide maturation > endomembrane system

Genes assigned to this bin (1):
- LOC4324173 (membrane-bound transcription factor site-2 protease homolog)
